Chorismate biosynthesis in Prevotella pectinovora

Class: Metabolic intermediate biosynthesis. Proteins placed by automatic annotation (unreviewed entries).

Sub-pathway: chorismate from D-erythrose 4-phosphate and phosphoenolpyruvate
Step 3 of 7: 3-dehydroquinate dehydratase (EC 4.2.1.10). Genes: aroQ (ST44_03315, A0A0D0IXH7)
  3-dehydroquinate = 3-dehydroshikimate + H2O [RHEA:21096]
Step 6 of 7: 3-phosphoshikimate 1-carboxyvinyltransferase (EC 2.5.1.19). Genes: ST44_00225 (A0A0D0HG63)
  3-phosphoshikimate + phosphoenolpyruvate = 5-O-(1-carboxyvinyl)-3-phosphoshikimate + phosphate [RHEA:21256]
Step 7 of 7: chorismate synthase (EC 4.2.3.5). Genes: aroC (ST44_05105, A0A0D0HDM2)
  5-O-(1-carboxyvinyl)-3-phosphoshikimate = chorismate + phosphate [RHEA:21020]
